TCA cycle in Croceibacter atlanticus HTCC2559

Genome GCF_000196315.1 (Bacteroidota); 10 of 16 orthologous groups present.

- GltA, Citrate synthase (COG0372; EC 2.3.3.16): CA2559_RS05900 (WP_013186936.1, 428 aa)
  oxaloacetate + acetyl-CoA + H2O = citrate + CoA + H(+)
- AcnA, Aconitase A (COG1048; EC 4.2.1.3): CA2559_RS00955 (WP_013185958.1, 755 aa)
  citrate = D-threo-isocitrate
- IcdM, Isocitrate dehydrogenase (COG2838; EC 1.1.1.42): CA2559_RS06775 (WP_013187111.1, 738 aa)
  D-threo-isocitrate + NADP(+) = 2-oxoglutarate + CO2 + NADPH
- SucA, 2-oxoglutarate dehydrogenase complex, dehydrogenase (E1) component (COG0567; EC 1.2.4.2): CA2559_RS02020 (WP_013186167.1, 920 aa)
  N(6)-[(R)-lipoyl]-L-lysyl-[protein] + 2-oxoglutarate + H(+) = N(6)-[(R)-S(8)-succinyldihydrolipoyl]-L-lysyl-[protein] + CO2
- SucD, Succinyl-CoA synthetase, alpha subunit (COG0074; EC 6.2.1.5): CA2559_RS08105 (WP_013187384.1, 290 aa)
  succinate + ATP + CoA = succinyl-CoA + ADP + phosphate
- SucC, Succinyl-CoA synthetase, beta subunit (COG0045; EC 6.2.1.5): CA2559_RS08445 (WP_013187452.1, 397 aa)
  succinate + ATP + CoA = succinyl-CoA + ADP + phosphate
- SdhA, Succinate dehydrogenase, flavoprotein subunit (COG1053; EC 1.3.5.1): CA2559_RS04715 (WP_013186704.1, 667 aa)
  a quinone + succinate = fumarate + a quinol
- SdhB/FrdB, Succinate dehydrogenase, Fe-S protein subunit (COG0479; EC 1.3.5.1): CA2559_RS04710 (WP_013186703.1, 249 aa)
  a quinone + succinate = fumarate + a quinol
- FumC, Fumarase hydratase, class II (COG0114; EC 4.2.1.2): CA2559_RS09750 (WP_013187711.1, 465 aa)
  (S)-malate = fumarate + H2O
- Mdh, Malate dehydrogenase (COG0039; EC 1.1.1.37): CA2559_RS08655 (WP_013187494.1, 308 aa)
  (S)-malate + NAD(+) = oxaloacetate + NADH + H(+)
Not found in this genome: AcnB (COG1049), Icd (COG0538), LeuB (COG0473), TtdA (COG1951), FumA (COG1838), AllD (COG2055)
